One subsystem of HOMOLOGY (hanpo-GEM), a genome-scale metabolic model of Ogataea polymorpha: 3 reactions and 3 genes.

1. aspartate kinase, EC 2.7.2.4
   ATP + L-aspartate => 4-phospho-L-aspartate + ADP  (cytoplasm)
   Genes: Hanpo2_76258
   Note: Included by getModelFromHomology

2. aspartate-semialdehyde dehydrogenase, EC 1.2.1.11
   4-phospho-L-aspartate + H+ + NADPH => L-aspartate 4-semialdehyde + NADP(+) + phosphate  (cytoplasm)
   Genes: Hanpo2_17263
   Note: Included by getModelFromHomology

3. sulfate adenylyltransferase, EC 2.7.7.4
   ATP + H+ + sulphate => 5'-adenylyl sulfate + diphosphate  (cytoplasm)
   Genes: Hanpo2_16498
   Note: Included by getModelFromHomology

Subsystem: Monobactam biosynthesis